Organism: Sphingomonas montanisoli. Proteins placed by automatic annotation (unreviewed entries).

Sub-pathway: L-seryl-tRNA(Sec) from L-serine and tRNA(Sec)
Step 1 of 1: serine--tRNA ligase (EC 6.1.1.11). Genes: serS (FYJ91_03400, A0A5D9CDF0)
  tRNA(Ser) + L-serine + ATP = L-seryl-tRNA(Ser) + AMP + diphosphate + H(+) [RHEA:12292]
  tRNA(Sec) + L-serine + ATP = L-seryl-tRNA(Sec) + AMP + diphosphate + H(+) [RHEA:42580]

Pathway: selenocysteinyl-tRNA(Sec) biosynthesis (aminoacyl-trna biosynthesis) in Sphingomonas montanisoli.
